Na+-translocating Fd:NADH oxidoreductase in Thermacetogenium phaeum DSM 12270

Genome GCF_000305935.1 (Clostridia); 1 of 6 orthologous groups present.

- RnfC, Na+-translocating ferredoxin:NAD+ oxidoreductase  RNF, RnfC subunit (COG4656; EC 7.2.1.2): TPH_RS03555 (WP_015049852.1, 443 aa)
  2 reduced [2Fe-2S]-[ferredoxin] + Na(+)(in) + NAD(+) + H(+) = 2 oxidized [2Fe-2S]-[ferredoxin] + Na(+)(out) + NADH
Not found in this genome: RnfA (COG4657), RnfB (COG2878), RnfD (COG4658), RnfE (COG4660), RnfG (COG4659)
